DUMP biosynthesis in Saccharolobus islandicus REY15A

Class: Pyrimidine metabolism. Proteins placed by automatic annotation (unreviewed entries).

Sub-pathway: dUMP from dCTP (dUTP route)
Step 1 of 2: dCTP deaminase (EC 3.5.4.13). Genes: dcd (SiRe_1817, F0NHZ5)
  dCTP + H2O + H(+) = dUTP + NH4(+) [RHEA:22680]
